Protein lipoylation via exogenous pathway in Paenibacillus ferrarius

Class: Protein modification. Proteins placed by automatic annotation (unreviewed entries).

Sub-pathway: protein N(6)-(lipoyl)lysine from lipoate
Step 1 of 2: lipoate--protein ligase (EC 6.3.1.20). Genes: BC351_11905 (A0A1V4H7T3)
  L-lysyl-[lipoyl-carrier protein] + (R)-lipoate + ATP = N(6)-[(R)-lipoyl]-L-lysyl-[lipoyl-carrier protein] + AMP + diphosphate + H(+) [RHEA:49288]
